Photosynthesis > photophosphorylation > chlororespiration > NADH dehydrogenase-like (NDH) complex > assembly and maintenance > assembly factor (CRR1)
Durio zibethinus, MapMan bin assignment (PLAZA 5.0)

Identifier: 1.1.8.1.6.3
Parent bin: Photosynthesis > photophosphorylation > chlororespiration > NADH dehydrogenase-like (NDH) complex > assembly and maintenance

Genes assigned to this bin (2):
- Duzib084G0661
- Duzib205G1997
